Biotin biosynthesis in Gigaspora rosea

Class: Cofactor biosynthesis. Proteins placed by automatic annotation (unreviewed entries).

Other members. Genes: C2G38_2067186 (A0A397VWY8)
